Pathway: Cysteine and methionine metabolism - Bacillus paralicheniformis
KEGG pathway blh00270
Organism: Bacillus paralicheniformis (Prokaryotes > Bacteria > Bacilli > Bacillus)
The steps and any description are KEGG's general ones. This genome's genes are matched to them by orthology.
Class: Metabolism > Amino acid metabolism

[Methionine salvage pathway (module M00034, complete in this genome)]
(1) L-Methionine => S-Adenosyl-L-methionine. Orthophosphate + Diphosphate + S-Adenosyl-L-methionine <=> ATP + L-Methionine + H2O (R00177, EC 2.5.1.6). Catalysed by S-adenosylmethionine synthetase: metK (BaLi_c32670).
(2) S-Adenosyl-L-methionine => S-Adenosylmethioninamine. S-Adenosyl-L-methionine + H+ <=> S-Adenosylmethioninamine + CO2 (R00178, EC 4.1.1.50). Catalysed by S-adenosylmethionine decarboxylase: speD (BaLi_c31310).
(3) S-Adenosylmethioninamine => 5'-Methylthioadenosine. S-Adenosylmethioninamine + Putrescine <=> 5'-Methylthioadenosine + Spermidine (R01920, EC 2.5.1.16). Catalysed by spermidine synthase: speE (BaLi_c39910).
(4) 5'-Methylthioadenosine => 5-Methylthio-D-ribose. 5'-Methylthioadenosine + H2O <=> Adenine + 5-Methylthio-D-ribose (R01401, EC 3.2.2.9). Catalysed by adenosylhomocysteine nucleosidase: mtnN (BaLi_c29560).
(5) 5-Methylthio-D-ribose => S-Methyl-5-thio-D-ribose 1-phosphate. ATP + 5-Methylthio-D-ribose <=> ADP + S-Methyl-5-thio-D-ribose 1-phosphate (R04143, EC 2.7.1.100). Catalysed by 5-methylthioribose kinase: mtnK (BaLi_c15910).
Alternative to steps 4-5: 5'-Methylthioadenosine => S-Methyl-5-thio-D-ribose 1-phosphate. 5'-Methylthioadenosine + Orthophosphate <=> Adenine + S-Methyl-5-thio-D-ribose 1-phosphate (R01402, EC 2.4.2.28). Catalysed by purine-nucleoside/S-methyl-5'-thioadenosine phosphorylase / adenosine deaminase: ylmD (BaLi_c17900).
(6) S-Methyl-5-thio-D-ribose 1-phosphate <=> S-Methyl-5-thio-D-ribulose 1-phosphate (R04420, EC 5.3.1.23). Catalysed by methylthioribose-1-phosphate isomerase: mtnA (BaLi_c15900).
(7) S-Methyl-5-thio-D-ribulose 1-phosphate => 2,3-Diketo-5-methylthiopentyl-1-phosphate. S-Methyl-5-thio-D-ribulose 1-phosphate <=> 2,3-Diketo-5-methylthiopentyl-1-phosphate + H2O (R07392, EC 4.2.1.109). Catalysed by methylthioribulose-1-phosphate dehydratase: mtnB (BaLi_c15960).
(8) 2,3-Diketo-5-methylthiopentyl-1-phosphate <=> 2-Hydroxy-3-keto-5-methylthiopentenyl-1-phosphate (R07393, EC 5.3.2.5). Catalysed by 2,3-diketo-5-methylthiopentyl-1-phosphate enolase: mtnW (BaLi_c15940).
(9) 2-Hydroxy-3-keto-5-methylthiopentenyl-1-phosphate => 1,2-Dihydroxy-5-(methylthio)pent-1-en-3-one. 2-Hydroxy-3-keto-5-methylthiopentenyl-1-phosphate + H2O <=> 1,2-Dihydroxy-5-(methylthio)pent-1-en-3-one + Orthophosphate (R07394, EC 3.1.3.87). Catalysed by 2-hydroxy-3-keto-5-methylthiopentenyl-1-phosphate phosphatase: mtnX (BaLi_c15950), BaLi_c42510.
(10) 1,2-Dihydroxy-5-(methylthio)pent-1-en-3-one => 4-Methylthio-2-oxobutanoic acid. 1,2-Dihydroxy-5-(methylthio)pent-1-en-3-one + Oxygen <=> 4-Methylthio-2-oxobutanoic acid + Formate (R07364, EC 1.13.11.54). Catalysed by 1,2-dihydroxy-3-keto-5-methylthiopentene dioxygenase: mtnD (BaLi_c15970).
(11) 4-Methylthio-2-oxobutanoic acid <=> L-Methionine. L-Glutamine + 4-Methylthio-2-oxobutanoic acid <=> 2-Oxoglutaramate + L-Methionine (R12507, EC 2.6.1.117). Catalysed by L-glutamine---4-(methylsulfanyl)-2-oxobutanoate aminotransferase: mtnE (BaLi_c15930).

[Methionine biosynthesis, aspartate => homoserine => methionine (module M00017, complete in this genome)]
(1) L-Aspartate => 4-Phospho-L-aspartate. ATP + L-Aspartate <=> ADP + 4-Phospho-L-aspartate (R00480, EC 2.7.2.4). Catalysed by aspartate kinase: yclM (BaLi_c04830), dapG (BaLi_c19350), lysC (BaLi_c30780).
(2) 4-Phospho-L-aspartate => L-Aspartate 4-semialdehyde. L-Aspartate 4-semialdehyde + Orthophosphate + NADP+ <=> 4-Phospho-L-aspartate + NADPH + H+ (R02291, EC 1.2.1.11). Catalysed by aspartate-semialdehyde dehydrogenase: asd (BaLi_c19340).
(3) L-Aspartate 4-semialdehyde <=> L-Homoserine. L-Homoserine + NAD+ <=> L-Aspartate 4-semialdehyde + NADH + H+ (R01773, EC 1.1.1.3). Catalysed by homoserine dehydrogenase: hom (BaLi_c34820). Alternatively: L-Homoserine + NADP+ <=> L-Aspartate 4-semialdehyde + NADPH + H+ (R01775, EC 1.1.1.3). Catalysed by homoserine dehydrogenase: hom.
(4) L-Homoserine <=> O-Succinyl-L-homoserine. Succinyl-CoA + L-Homoserine <=> CoA + O-Succinyl-L-homoserine (R01777, EC 2.3.1.46). Catalysed by homoserine O-succinyltransferase/O-acetyltransferase: metA (BaLi_c24170).
(5) O-Succinyl-L-homoserine => L-Cystathionine. O-Succinyl-L-homoserine + L-Cysteine <=> L-Cystathionine + Succinate (R03260, EC 2.5.1.48). Catalysed by cystathionine gamma-synthase: metI (BaLi_c14250).
(6) From the product of step 3: L-Homoserine => O-Phospho-L-homoserine. ATP + L-Homoserine <=> ADP + O-Phospho-L-homoserine (R01771, EC 2.7.1.39). Catalysed by homoserine kinase: thrB (BaLi_c34800).
(7) O-Phospho-L-homoserine => L-Cystathionine. Reaction R13363. No gene is listed for this step.
(8) L-Cystathionine => L-Homocysteine. L-Cystathionine + H2O <=> L-Homocysteine + Ammonia + Pyruvate (R01286, EC 4.4.1.13). Catalysed by cysteine-S-conjugate beta-lyase: metC (BaLi_c14260); cysteine-S-conjugate beta-lyase: patB (BaLi_c34030).
(9) L-Homocysteine => L-Methionine. 5-Methyltetrahydrofolate + L-Homocysteine <=> Tetrahydrofolate + L-Methionine (R00946, EC 2.1.1.13). Catalysed by 5-methyltetrahydrofolate--homocysteine methyltransferase: metH (BaLi_c13240); methionine synthase / methylenetetrahydrofolate reductase (NADH): yitJ (BaLi_c13250). Alternatively: 5-Methyltetrahydropteroyltri-L-glutamate + L-Homocysteine <=> Tetrahydropteroyltri-L-glutamate + L-Methionine (R04405, EC 2.1.1.14). Catalysed by 5-methyltetrahydropteroyltriglutamate--homocysteine methyltransferase: metE (BaLi_c15640).

[Cysteine biosynthesis, methionine => cysteine (module M00609, complete in this genome)]
(1) L-Methionine => S-Adenosyl-L-methionine. Reaction R00177 (metK), as in step 1 of module M00034.
(2) S-Adenosyl-L-methionine <=> S-Adenosyl-L-homocysteine (R10404, EC 2.1.1.-). Catalysed by putative AdoMet-dependent methyltransferase: yrrT (BaLi_c29570).
(3) S-Adenosyl-L-homocysteine => S-Ribosyl-L-homocysteine. S-Adenosyl-L-homocysteine + H2O <=> S-Ribosyl-L-homocysteine + Adenine (R00194, EC 3.2.2.9). Catalysed by adenosylhomocysteine nucleosidase: mtnN.
(4) S-Ribosyl-L-homocysteine => L-Homocysteine. S-Ribosyl-L-homocysteine <=> (S)-4,5-Dihydroxypentane-2,3-dione + L-Homocysteine (R01291, EC 4.4.1.21). Catalysed by S-ribosylhomocysteine lyase: luxS (BaLi_c32810).
(5) L-Homocysteine => L-Cystathionine. O-Acetyl-L-serine + L-Homocysteine <=> L-Cystathionine + Acetate (R10305, EC 2.5.1.134). Catalysed by cystathionine beta-synthase (O-acetyl-L-serine): mccA (BaLi_c29550).
(6) L-Cystathionine <=> L-Cysteine. L-Cystathionine + H2O <=> L-Cysteine + Ammonia + 2-Oxobutanoate (R01001, EC 4.4.1.1). Catalysed by cystathionine gamma-lyase / homocysteine desulfhydrase: mccB (BaLi_c29540).

[Cysteine biosynthesis, serine => cysteine (module M00021, complete in this genome)]
(1) L-Serine <=> O-Acetyl-L-serine. L-Serine + Acetyl-CoA <=> O-Acetyl-L-serine + CoA (R00586, EC 2.3.1.30). Catalysed by serine O-acetyltransferase: cysE (BaLi_c01120), cysEA (BaLi_c26760).
(2) O-Acetyl-L-serine + Hydrogen sulfide => L-Cysteine. O-Acetyl-L-serine + Hydrogen sulfide <=> L-Cysteine + Acetate (R00897, EC 2.5.1.47). Catalysed by cysteine synthase: cysK (BaLi_c00900), ytkP (BaLi_c32180).

[Further reactions]
S-Adenosyl-L-methionine => S-Adenosyl-L-homocysteine. S-Adenosyl-L-methionine + DNA cytosine <=> S-Adenosyl-L-homocysteine + 5-Methylcytosine in DNA (R04858, EC 2.1.1.37). Catalysed by DNA (cytosine-5)-methyltransferase 1: ydiO (BaLi_c08350).
4-Methylthio-2-oxobutanoic acid => L-Methionine. L-Methionine + H2O + Oxygen <=> 4-Methylthio-2-oxobutanoic acid + Ammonia + Hydrogen peroxide (R00648, EC 1.4.3.2). Catalysed by L-amino-acid oxidase: yobN (BaLi_c19750).
1,2-Dihydroxy-5-(methylthio)pent-1-en-3-one => 3-(Methylthio)propanoate. 1,2-Dihydroxy-5-(methylthio)pent-1-en-3-one + Oxygen <=> 3-(Methylthio)propanoate + Formate + CO (R07363, EC 1.13.11.53). Catalysed by 1,2-dihydroxy-3-keto-5-methylthiopentene dioxygenase: mtnD.
L-Homocysteine => L-Methionine. S-Methyl-L-methionine + L-Homocysteine <=> 2 L-Methionine (R11063, EC 2.1.1.10). Catalysed by homocysteine S-methyltransferase: ybgG (BaLi_c02820).
L-Homoserine => O-Acetyl-L-homoserine. Acetyl-CoA + L-Homoserine <=> CoA + O-Acetyl-L-homoserine (R01776, EC 2.3.1.31). Catalysed by homoserine O-succinyltransferase/O-acetyltransferase: metA.
O-Acetyl-L-homoserine => L-Homocysteine. O-Acetyl-L-homoserine + Thiosulfate + Thioredoxin + H+ <=> L-Homocysteine + Sulfite + Thioredoxin disulfide + Acetate (R02026). Catalysed by cystathionine gamma-synthase: metI.
O-Acetyl-L-homoserine => L-Cystathionine. O-Acetyl-L-homoserine + L-Cysteine <=> L-Cystathionine + Acetate (R03217, EC 2.5.1.48). Catalysed by cystathionine gamma-synthase: metI.
O-Succinyl-L-homoserine => 2-Oxobutanoate. O-Succinyl-L-homoserine + H2O <=> 2-Oxobutanoate + Succinate + Ammonia (R00999, EC 2.5.1.48). Catalysed by cystathionine gamma-synthase: metI.
2-Oxobutanoate <=> (S)-2-Aminobutanoate. (S)-2-Aminobutanoate + 2-Oxoglutarate <=> 2-Oxobutanoate + L-Glutamate (R10991, EC 2.6.1.42). Catalysed by branched-chain amino acid aminotransferase: BaLi_c30590, ywaA (BaLi_c40930).
O-Succinyl-L-homoserine => L-Homocysteine. O-Succinyl-L-homoserine + Hydrogen sulfide <=> L-Homocysteine + Succinate (R01288, EC 2.5.1.48). Catalysed by cystathionine gamma-synthase: metI.
L-Cysteine <=> Pyruvate. L-Cysteine + H2O <=> Hydrogen sulfide + Pyruvate + Ammonia (R00782, EC 4.4.1.1, 4.4.1.13). Catalysed by cysteine-S-conjugate beta-lyase: metC; cysteine-S-conjugate beta-lyase: patB; cystathionine gamma-lyase / homocysteine desulfhydrase: mccB.
3-Sulfino-L-alanine => 3-Sulfinylpyruvate. 3-Sulfino-L-alanine + 2-Oxoglutarate <=> 3-Sulfinylpyruvate + L-Glutamate (R02619, EC 2.6.1.1). Catalysed by aspartate aminotransferase: aspB (BaLi_c24600).
Mercaptopyruvate => 3-Mercaptolactate. 3-Mercaptolactate + NAD+ <=> Mercaptopyruvate + NADH + H+ (R03104, EC 1.1.1.27). Catalysed by L-lactate dehydrogenase: ldh (BaLi_c03820).
Mercaptopyruvate => Pyruvate. Mercaptopyruvate + Thioredoxin <=> Hydrogen sulfide + Pyruvate + Thioredoxin disulfide (R03105, EC 2.8.1.2). Catalysed by thiosulfate/3-mercaptopyruvate sulfurtransferase: BaLi_c03630.
L-Cysteine <=> Mercaptopyruvate. L-Cysteine + 2-Oxoglutarate <=> Mercaptopyruvate + Glutamate (R00896, EC 2.6.1.1). Catalysed by aspartate aminotransferase: aspB.
L-Cysteate <=> 3-Sulfopyruvate. L-Cysteate + 2-Oxoglutarate <=> 3-Sulfopyruvate + L-Glutamate (R02433, EC 2.6.1.1). Catalysed by aspartate aminotransferase: aspB.
L-Cystine => Thiocysteine. L-Cystine + H2O <=> Pyruvate + Ammonia + Thiocysteine (R02408, EC 4.4.1.1, 4.4.1.13). Catalysed by cysteine-S-conjugate beta-lyase: metC; cysteine-S-conjugate beta-lyase: patB; cystathionine gamma-lyase / homocysteine desulfhydrase: mccB.
L-Serine => Dehydroalanine. L-Serine <=> Dehydroalanine + H2O (R00590, EC 4.3.1.17). Catalysed by L-serine dehydratase: sdaAB (BaLi_c18390), sdaAA (BaLi_c18400).
O-Phospho-L-serine <=> 3-Phosphonooxypyruvate. O-Phospho-L-serine + 2-Oxoglutarate <=> 3-Phosphonooxypyruvate + L-Glutamate (R04173, EC 2.6.1.52). Catalysed by phosphoserine aminotransferase: serC (BaLi_c12040).
3-Phosphonooxypyruvate <=> 3-Phospho-D-glycerate. 3-Phospho-D-glycerate + NAD+ <=> 3-Phosphonooxypyruvate + NADH + H+ (R01513, EC 1.1.1.95). Catalysed by D-3-phosphoglycerate dehydrogenase / 2-oxoglutarate reductase: serA (BaLi_c25330).
O-Phospho-L-serine => L-Cysteine. O-Phospho-L-serine + Hydrogen sulfide <=> L-Cysteine + Orthophosphate (R07274, EC 2.5.1.47). Catalysed by cysteine synthase: cysK, ytkP.
L-Methionine S-oxide => L-Methionine. L-Methionine + Thioredoxin disulfide + H2O <=> L-Methionine S-oxide + Thioredoxin (R02025, EC 1.8.4.14). Catalysed by L-methionine (R)-S-oxide reductase: ytsP (BaLi_c31840).
(2R)-3-Sulfolactate <=> 3-Sulfopyruvate. (2R)-3-Sulfolactate + NAD+ <=> 3-Sulfopyruvate + NADH + H+ (R07136, EC 1.1.1.37). Catalysed by malate dehydrogenase: mdh (BaLi_c31410).

[Modules complete in this genome]
Cysteine biosynthesis, serine => cysteine (M00021)
Methionine salvage pathway (M00034)
Methionine biosynthesis, aspartate => homoserine => methionine (M00017)
Cysteine biosynthesis, methionine => cysteine (M00609)
